Exopolysaccharide biosynthesis - Streptomyces okerensis
KEGG pathway soke00543
Organism: Streptomyces okerensis (Prokaryotes > Bacteria > Actinomycetota > Streptomyces)
Derived from the reference map by orthology, which does not show that the pathway is active here.
Only part of this genome's gene assignments is listed here.
Class: Metabolism > Glycan biosynthesis and metabolism

[Genes]
epsC (ACE1N8_02220): serine O-acetyltransferase [K00640; EC 2.3.1.30]
